Organism: Desulforamulus ferrireducens. Proteins placed by automatic annotation (unreviewed entries).

Member: beta-ketoacyl-[acyl-carrier-protein] synthase III (EC 2.3.1.180); branched-chain beta-ketoacyl-[acyl-carrier-protein] synthase (EC 2.3.1.300). Genes: fabH (B0537_10375, A0A1S6IXG9)
  malonyl-[ACP] + acetyl-CoA + H(+) = 3-oxobutanoyl-[ACP] + CO2 + CoA [RHEA:12080]
  2-methylpropanoyl-CoA + malonyl-[ACP] + H(+) = 4-methyl-3-oxopentanoyl-[ACP] + CO2 + CoA [RHEA:42268]
  3-methylbutanoyl-CoA + malonyl-[ACP] + H(+) = 5-methyl-3-oxohexanoyl-[ACP] + CO2 + CoA [RHEA:42272]
  (2S)-2-methylbutanoyl-CoA + malonyl-[ACP] + H(+) = (4S)-4-methyl-3-oxohexanoyl-[ACP] + CO2 + CoA [RHEA:42276]
Member: 3-oxoacyl-[acyl-carrier-protein] reductase (EC 1.1.1.100). Genes: B0537_10360 (A0A1S6IXH7)
  a (3R)-hydroxyacyl-[ACP] + NADP(+) = a 3-oxoacyl-[ACP] + NADPH + H(+) [RHEA:17397]
Member: beta-ketoacyl-[acyl-carrier-protein] synthase I (EC 2.3.1.41); beta-ketoacyl-[acyl-carrier-protein] synthase II (EC 2.3.1.179). Genes: B0537_10350 (A0A1S6IXE9)
  a fatty acyl-[ACP] + malonyl-[ACP] + H(+) = a 3-oxoacyl-[ACP] + holo-[ACP] + CO2 [RHEA:22836]
  (9Z)-hexadecenoyl-[ACP] + malonyl-[ACP] + H(+) = 3-oxo-(11Z)-octadecenoyl-[ACP] + holo-[ACP] + CO2 [RHEA:55040]
Other members. Genes: B0537_05010 (A0A1S6IUN7), acpP (B0537_10355, A0A1S6IXF2)

Pathway: fatty acid biosynthesis (lipid metabolism) in Desulforamulus ferrireducens.
